Protein biosynthesis > aminoacyl-tRNA synthetase activities > alanine-tRNA ligase
Glycine max, MapMan bin assignment (PLAZA 5.0)

Identifier: 17.2.1
Parent bin: Protein biosynthesis > aminoacyl-tRNA synthetase activities

Genes assigned to this bin (4):
LOC100788288 Glyma.12G027850 LOC100788271 LOC100817906
